# Phenylalanine, tyrosine and tryptophan biosynthesis - Pseudotamlana carrageenivorans
KEGG pathway taj00400
Organism: Pseudotamlana carrageenivorans (Prokaryotes > Bacteria > Bacteroidota > Pseudotamlana)
Genes are placed on KEGG's reference pathway by orthology. The organism may not use every step.
Class: Metabolism > Amino acid metabolism

[Tryptophan biosynthesis, chorismate => tryptophan (module M00023, complete in this genome)]
Step 1: Chorismate => Anthranilate. Chorismate + Ammonia <=> Anthranilate + Pyruvate + H2O (R00985, EC 4.1.3.27). Catalysed by anthranilate synthase component I: C1A40_11470; anthranilate synthase component II: C1A40_11465. Alternatively: Chorismate + L-Glutamine <=> Anthranilate + Pyruvate + L-Glutamate (R00986, EC 4.1.3.27). Catalysed by anthranilate synthase component I: C1A40_11470; anthranilate synthase component II: C1A40_11465.
Step 2: Anthranilate <=> N-(5-Phospho-D-ribosyl)anthranilate. N-(5-Phospho-D-ribosyl)anthranilate + Diphosphate <=> Anthranilate + 5-Phospho-alpha-D-ribose 1-diphosphate (R01073, EC 2.4.2.18). Catalysed by anthranilate phosphoribosyltransferase: trpD (C1A40_11460).
Step 3: N-(5-Phospho-D-ribosyl)anthranilate <=> 1-(2-Carboxyphenylamino)-1-deoxy-D-ribulose 5-phosphate (R03509, EC 5.3.1.24). Catalysed by phosphoribosylanthranilate isomerase: C1A40_11450.
Step 4: 1-(2-Carboxyphenylamino)-1-deoxy-D-ribulose 5-phosphate <=> Indoleglycerol phosphate. 1-(2-Carboxyphenylamino)-1-deoxy-D-ribulose 5-phosphate <=> Indoleglycerol phosphate + CO2 + H2O (R03508, EC 4.1.1.48). Catalysed by indole-3-glycerol phosphate synthase: C1A40_11455.
Step 5: Indoleglycerol phosphate <=> L-Tryptophan. L-Serine + Indoleglycerol phosphate <=> L-Tryptophan + D-Glyceraldehyde 3-phosphate + H2O (R02722, EC 4.2.1.20). Catalysed by tryptophan synthase alpha chain: C1A40_11440; tryptophan synthase beta chain: trpB (C1A40_11445).

[Shikimate pathway, phosphoenolpyruvate + erythrose-4P => chorismate (module M00022, partly present)]
Step 1: Phosphoenolpyruvate + D-Erythrose 4-phosphate => 2-Dehydro-3-deoxy-D-arabino-heptonate 7-phosphate. Reaction R01826. No gene is listed for this step.
Step 2: 2-Dehydro-3-deoxy-D-arabino-heptonate 7-phosphate => 3-Dehydroquinate. 2-Dehydro-3-deoxy-D-arabino-heptonate 7-phosphate <=> 3-Dehydroquinate + Orthophosphate (R03083, EC 4.2.3.4). Catalysed by 3-dehydroquinate synthase: aroB (C1A40_15730).
Step 3: 3-Dehydroquinate <=> 3-Dehydroshikimate. 3-Dehydroquinate <=> 3-Dehydroshikimate + H2O (R03084, EC 4.2.1.10). Catalysed by 3-dehydroquinate dehydratase II: aroQ (C1A40_12330).
Step 4: 3-Dehydroshikimate <=> Shikimate. Reaction R02413. No gene is listed for this step.
Step 5: Shikimate => Shikimate 3-phosphate. ATP + Shikimate <=> ADP + Shikimate 3-phosphate (R02412, EC 2.7.1.71). Catalysed by shikimate kinase: C1A40_00225.
Step 6: Shikimate 3-phosphate <=> 5-O-(1-Carboxyvinyl)-3-phosphoshikimate. Phosphoenolpyruvate + Shikimate 3-phosphate <=> Orthophosphate + 5-O-(1-Carboxyvinyl)-3-phosphoshikimate (R03460, EC 2.5.1.19). Catalysed by 3-phosphoshikimate 1-carboxyvinyltransferase: aroA (C1A40_09845).
Step 7: 5-O-(1-Carboxyvinyl)-3-phosphoshikimate => Chorismate. 5-O-(1-Carboxyvinyl)-3-phosphoshikimate <=> Chorismate + Orthophosphate (R01714, EC 4.2.3.5). Catalysed by chorismate synthase: C1A40_14645.

[Phenylalanine biosynthesis, chorismate => phenylpyruvate => phenylalanine (module M00024, partly present)]
Step 1: Chorismate <=> Prephenate (R01715, EC 5.4.99.5). Catalysed by chorismate mutase: C1A40_09785.
Step 2: Prephenate => Phenylpyruvate. Prephenate <=> Phenylpyruvate + H2O + CO2 (R01373, EC 4.2.1.51). Catalysed by prephenate dehydratase: C1A40_09770.
Step 3: Phenylpyruvate <=> L-Phenylalanine. L-Phenylalanine + 2-Oxoglutarate <=> Phenylpyruvate + L-Glutamate (R00694, EC 2.6.1.1, 2.6.1.9). Catalysed by aspartate aminotransferase: C1A40_10165, C1A40_11335; histidinol-phosphate aminotransferase: hisC (C1A40_15620).

[Tyrosine biosynthesis, chorismate => HPP => tyrosine (module M00025, partly present)]
Step 1: Chorismate <=> Prephenate. Reaction R01715 (C1A40_09785), as in step 1 of module M00024.
Step 2: Prephenate <=> 3-(4-Hydroxyphenyl)pyruvate. Prephenate + NAD+ <=> 3-(4-Hydroxyphenyl)pyruvate + CO2 + NADH + H+ (R01728, EC 1.3.1.12). Catalysed by prephenate dehydrogenase: C1A40_09780.
Step 3: 3-(4-Hydroxyphenyl)pyruvate <=> L-Tyrosine. L-Tyrosine + 2-Oxoglutarate <=> 3-(4-Hydroxyphenyl)pyruvate + L-Glutamate (R00734, EC 2.6.1.1, 2.6.1.9). Catalysed by aspartate aminotransferase: C1A40_10165, C1A40_11335; histidinol-phosphate aminotransferase: hisC.

[Further reactions]
- L-Arogenate => L-Phenylalanine. L-Arogenate <=> L-Phenylalanine + H2O + CO2 (R00691, EC 4.2.1.51). Catalysed by prephenate dehydratase: C1A40_09770.
- Indoleglycerol phosphate <=> Indole. Indoleglycerol phosphate <=> Indole + D-Glyceraldehyde 3-phosphate (R02340, EC 4.2.1.20). Catalysed by tryptophan synthase alpha chain: C1A40_11440; tryptophan synthase beta chain: trpB.
- Indole => L-Tryptophan. L-Serine + Indole <=> L-Tryptophan + H2O (R00674, EC 4.2.1.20). Catalysed by tryptophan synthase alpha chain: C1A40_11440; tryptophan synthase beta chain: trpB.

[Modules complete in this genome]
- Tryptophan biosynthesis, chorismate => tryptophan (M00023)
